Epigenetic regulation of gene expression by MLL3 and MLL4 complexes

Organism: Drosophila melanogaster
Source: Reactome R-DME-9818564

Inferred computationally, by protein orthology, from the curated human pathway; names of forms and residue numbers follow that pathway's proteins.

References, PMID: 34440566, 31128216, 28732206, 34194626, 24368734, 27257261, 24081332, 30270123, 24126056

Parent pathway: Epigenetic regulation by WDR5-containing histone modifying complexes
Child pathways:
- Epigenetic regulation of adipogenesis genes by MLL3 and MLL4 complexes

Participating genes (sub-pathways included) (38): Abl, CG17002, Cdk5, Cdk8, CycC, Eip75B, HDAC3, His2Av, His2B, His3, His3.3A, His3.3B, His4, MED1, MED10, MED14, MED16, MED17, MED20, MED23, MED24, MED27, MED30, MED31, MED4, MED6, Rbf, Rbf2, Sirt1, Smr, ebi, jub, kto, nej, skd, srl, tai, usp